Pathway: Valine, leucine and isoleucine degradation - Rickettsia montanensis
KEGG pathway rmo00280
Organism: Rickettsia montanensis (Prokaryotes > Bacteria > Alphaproteobacteria > Rickettsia)
The steps and any description are KEGG's general ones. This genome's genes are matched to them by orthology.
Class: Metabolism > Amino acid metabolism

## Reactions
* L-Leucine <=> 4-Methyl-2-oxopentanoate. L-Leucine + 2-Oxoglutarate <=> 4-Methyl-2-oxopentanoate + L-Glutamate (R01090, EC 2.6.1.42). Catalysed by branched-chain amino acid aminotransferase: MCI_00080.
* Enzyme N6-(dihydrolipoyl)lysine => Enzyme N6-(lipoyl)lysine. Enzyme N6-(dihydrolipoyl)lysine + NAD+ <=> Enzyme N6-(lipoyl)lysine + NADH + H+ (R07618, EC 1.8.1.4). Catalysed by dihydrolipoyl dehydrogenase: MCI_00970, MCI_03450.
* Propanoyl-CoA => (S)-Methylmalonyl-CoA. ATP + Propanoyl-CoA + HCO3- <=> ADP + Orthophosphate + (S)-Methylmalonyl-CoA (R01859, EC 6.4.1.3). Catalysed by propionyl-CoA carboxylase alpha subunit: MCI_01970; propionyl-CoA carboxylase beta subunit: MCI_01975.
* Acetyl-CoA <=> Acetoacetyl-CoA. 2 Acetyl-CoA <=> CoA + Acetoacetyl-CoA (R00238, EC 2.3.1.9). Catalysed by acetyl-CoA C-acetyltransferase: MCI_02925.
* Acetoacetate <=> Acetoacetyl-CoA. Succinyl-CoA + Acetoacetate <=> Succinate + Acetoacetyl-CoA (R00410, EC 2.8.3.5). Catalysed by 3-oxoacid CoA-transferase subunit A: MCI_01730; 3-oxoacid CoA-transferase subunit B: MCI_01735.
* L-Valine <=> 3-Methyl-2-oxobutanoic acid. L-Valine + 2-Oxoglutarate <=> 3-Methyl-2-oxobutanoic acid + L-Glutamate (R01214, EC 2.6.1.42). Catalysed by branched-chain amino acid aminotransferase: MCI_00080.
* L-Isoleucine <=> (S)-3-Methyl-2-oxopentanoic acid. L-Isoleucine + 2-Oxoglutarate <=> (S)-3-Methyl-2-oxopentanoic acid + L-Glutamate (R02199, EC 2.6.1.42). Catalysed by branched-chain amino acid aminotransferase: MCI_00080.
